L-threonine biosynthesis in Anaerosphaera multitolerans

Class: Amino-acid biosynthesis. Proteins placed by automatic annotation (unreviewed entries).

Sub-pathway: L-threonine from L-aspartate
Step 1 of 5: aspartate kinase (EC 2.7.2.4). Genes: EF514_07650 (A0A437S5Z5), EF514_03885 (A0A437S7I2)
  L-aspartate + ATP = 4-phospho-L-aspartate + ADP [RHEA:23776]
Step 2 of 5: aspartate-semialdehyde dehydrogenase (EC 1.2.1.11). Genes: asd (EF514_09220, A0A437S5B5)
  L-aspartate 4-semialdehyde + phosphate + NADP(+) = 4-phospho-L-aspartate + NADPH + H(+) [RHEA:24284]
Step 3 of 5: homoserine dehydrogenase (EC 1.1.1.3). Genes: EF514_09200 (A0A437S4Z7)
  L-homoserine + NADP(+) = L-aspartate 4-semialdehyde + NADPH + H(+) [RHEA:15761]
Step 4 of 5: homoserine kinase (EC 2.7.1.39). Genes: thrB (EF514_03490, A0A437S8C5)
  L-homoserine + ATP = O-phospho-L-homoserine + ADP + H(+) [RHEA:13985]
